NAD salvage pathway V (PNC V cycle)

Organism: Saccharum spontaneum
Source: WildsugarcaneCyc enzyme list, placed on PMN pathways by enzyme name (computationally predicted pathway/genome database)

Steps:
1. nicotinamide + H2O => ammonium + nicotinate (EC 3.5.1.19; NICOTINAMID-RXN)
   enzyme: nicotinamidase, encoded by SSPON.04G0008700-3C, SSPON.01G0046890-2C, SSPON.01G0046890-2P, SSPON.01G0046890-3D, SSPON.01G0046890-1B, SSPON.01G0046890-1P, SSPON.04G0008700-1A, SSPON.04G0008700-2B, SSPON.04G0013140-2B
   follows step 5
2. nicotinate + 5-phospho-α-D-ribose 1-diphosphate + ATP + H2O => β-nicotinate D-ribonucleotide + diphosphate + ADP + phosphate (EC 6.3.4.21; NICOTINATEPRIBOSYLTRANS-RXN)
   enzyme: nicotinate phosphoribosyltransferase, encoded by SSPON.01G0032040-1A, SSPON.01G0032040-3D, SSPON.05G0011440-1A, SSPON.05G0011440-2B, SSPON.05G0011440-3C, SSPON.01G0032040-2B, SSPON.05G0011440-4D
3. β-nicotinate D-ribonucleotide + ATP + H+ => nicotinate adenine dinucleotide + diphosphate (EC 2.7.7.18; NICONUCADENYLYLTRAN-RXN)
   enzyme: nicotinate-mononucleotide adenylyltransferase, encoded by SSPON.04G0000850-3D, SSPON.04G0000900-1T, SSPON.04G0000900-3P, SSPON.04G0000850-1A, SSPON.04G0000900-1A, SSPON.04G0000850-2C, SSPON.04G0000900-2P, SSPON.04G0030900-1C
4. ATP + nicotinate adenine dinucleotide + L-glutamine + H2O => H+ + L-glutamate + AMP + diphosphate + NAD+ (EC 6.3.5.1; NAD-SYNTH-GLN-RXN)
   enzyme: NAD+ synthetase, glutamine dependent, encoded by SSPON.02G0020200-1A, SSPON.02G0020200-2B, SSPON.02G0020200-3C, SSPON.02G0020200-4D
5. a [histone]-N6-acetyl-L-lysine + NAD+ + H2O => a [histone]-L-lysine + 2''-O-acetyl-ADP-ribose + nicotinamide (EC 2.3.1.286; RXN-15025)
   no enzyme is linked to this step in the database

Genes (28): SSPON.04G0008700-3C, SSPON.01G0046890-2C, SSPON.01G0046890-2P, SSPON.01G0046890-3D, SSPON.01G0046890-1B, SSPON.01G0046890-1P, SSPON.04G0008700-1A, SSPON.04G0008700-2B, SSPON.04G0013140-2B, SSPON.01G0032040-1A, SSPON.01G0032040-3D, SSPON.05G0011440-1A, SSPON.05G0011440-2B, SSPON.05G0011440-3C, SSPON.01G0032040-2B, SSPON.05G0011440-4D, SSPON.04G0000850-3D, SSPON.04G0000900-1T, SSPON.04G0000900-3P, SSPON.04G0000850-1A, SSPON.04G0000900-1A, SSPON.04G0000850-2C, SSPON.04G0000900-2P, SSPON.04G0030900-1C, SSPON.02G0020200-1A, SSPON.02G0020200-2B, SSPON.02G0020200-3C, SSPON.02G0020200-4D

Identifier: PWY3O-4107
Synonyms: Preiss-Handler pathway
Pathway class: NAD Biosynthesis
Linked pathways: β-nicotinate D-ribonucleotide -> NAD de novo biosynthesis II (from tryptophan) -> nicotinate riboside salvage pathway I; nicotinamide -> nicotinamide riboside salvage pathway II; NAD+ -> NAD salvage pathway IV (from nicotinamide riboside)
Evidence in the reference record: computational
References: PMID 11884393

Summary (from the reference record of this pathway):
Nicotinamide adenine dinucleotide (NAD) is an essential cofactor for cellular redox reactions and energy metabolism. NAD also has been shown to be an important substrate in a variety of biological processes, including transcriptional regulation, DNA repair, calcium-dependent signaling pathways, calorie-restriction-mediated life-span extension and age-associated diseases [PMID 12736687, 12648681]. NAD appears to affect these processes by regulating the Sir2p family of NAD-dependent deacetylases (Sirtuins) [PMID 12648681]. 

There are a number of pathways for NAD biosynthesis. In yeast and most other organisms, the two major pathways are de novo synthesis of NAD (the de novo pathway) and regeneration of NAD from its nicotinamide degradation products (the NAD salvage pathway) [PMID 12972620, 12648681]. NAD is synthesized de novo from tryptophan via kynurenine [PMID 12972620]. In this pathway tryptophan is converted to nicotinic acid mononucleotide (NAMN) in 6 enzymatic steps (catalyzed by Bna1-2p, and Bna4-7p) and one non-enzymatic step [PMID 12972620]. At NAMN the de novo pathway converges with the NAD salvage pathway and the last two steps to NAD are shared [PMID 12972620, 12648681]. In the yeast NAD salvage pathway, the vitamin precursors nicotinamide and nicotinic acid are converted to NAMN, the point of convergence with the de novo pathway [PMID 12648681]. The steps from nicotinic acid to NAD were elucidated by Preiss and Handler and are sometimes referred to as the Preiss-Handler pathway [PMID 13416279, 13563526]. Yeast can also import extracellular nicotinic acid into the cell by the permease Tna1p and then convert it into NAD via the Preiss-Handler pathway [PMID 12648681].

There are four additional pathways for synthesizing NAD in yeast: two salvage pathways from the vitamin precursor nicotinamide riboside (NR) and two salvage pathways from nicotinic acid riboside (NaR) [PMID 15137942, 17482543, 17914902]. Three of these salvage pathways converge first with the NAD salvage pathway and then with the de novo pathway, while the fourth, the NR salvage pathway I, is independent of both of these pathways. In the NR salvage pathway I, NR is phosphorylated to nicotinamide mononucleotide by the kinase Nrk1p, and then adenylated to NAD by Nma1p or Nma2p [PMID 15137942]. Bacteria such as Haemophilus influenza that lack the enzymes of the de novo and Preiss-Handler pathway can synthesize NAD from NR and nicotinamide mononucleotide as well [PMID 15137942]. Humans also appear to have this NR salvage pathway [PMID 15137942]. Yeast have a second NR salvage pathway (NR salvage pathway II) that is independent of Nrk1p; in NR salvage pathway II NR is split into a ribosyl product and nicotinamide, which is subsequently converted to NAD via enzymes of the NAD salvage pathway and de novo pathway [PMID 17482543]. The initial steps in the two NaR salvage pathways are similar to those of the NR salvage pathways and are catalyzed by the same enzymes; Nrk1p catalyzes the first step in the NR and NaR salvage pathways I and Urh1p and Pnp1p catalyze the first steps of the NR and NaR salvage pathways II [PMID 17914902].
